One subsystem of EMBL GEMs Lewinella cohaerens DSM 23179, a genome-scale metabolic model of Lewinella cohaerens DSM 23179: 8 reactions and 9 genes.
The model file names no subsystems; reactions are grouped by the subsystem or pathway that their identifiers have in BiGG, VMH, KEGG or MetaCyc, so a group may be only a fragment of its pathway.

reaction | equation | compartment | EC | gene rule | PMID
D-serine dehydrogenase | Nicotinamide adenine dinucleotide phosphate + D-Serine <=> 2-Aminomalonate semialdehyde + H+ + Nicotinamide adenine dinucleotide phosphate - reduced | cytosol | - | WP_020539597.1 | -
L-serine dehydrogenase | Nicotinamide adenine dinucleotide phosphate + L-Serine <=> 2-Aminomalonate semialdehyde + H+ + Nicotinamide adenine dinucleotide phosphate - reduced | cytosol | 1.1.1.276 | WP_020539597.1 | -
Glycine hydroxymethyltransferase, reversible | L-Serine + 5,6,7,8-Tetrahydrofolate <=> Glycine + H2O + 5,10-Methylenetetrahydrofolate | cytosol | 2.1.2.1 | WP_020535014.1 | -
Glycine C-acetyltransferase | Acetyl-CoA + Glycine <=> L-2-Amino-3-oxobutanoate + Coenzyme A | cytosol | 2.3.1.37 | WP_020536427.1 or WP_020537041.1 | -
Glycerate kinase | ATP + (R)-Glycerate => D-Glycerate 2-phosphate + ADP + H+ | cytosol | 2.7.1.31 | WP_020535757.1 | -
Phosphoglycerate dehydrogenase | 3-Phospho-D-glycerate + Nicotinamide adenine dinucleotide => 3-Phosphohydroxypyruvate + H+ + Nicotinamide adenine dinucleotide - reduced | cytosol | 1.1.1.95 | WP_020535896.1 or WP_020538762.1 | -
Phosphoserine transaminase | 3-Phosphohydroxypyruvate + L-Glutamate => 2-Oxoglutarate + O-Phospho-L-serine | cytosol | 2.6.1.52 | WP_026211539.1 | -
L-serine deaminase | L-Serine => Ammonium + Pyruvate | cytosol | 4.3.1.19 | WP_020536699.1 | -

Genes: WP_020539597.1, WP_020535014.1, WP_020536427.1, WP_020537041.1, WP_020535757.1, WP_020535896.1, WP_020538762.1, WP_026211539.1, WP_020536699.1

Subsystem: Glycine and Serine Metabolism